L-methionine biosynthesis via de novo pathway in Eremothecium gossypii ATCC 10895

Class: Amino-acid biosynthesis. Proteins placed by automatic annotation (unreviewed entries).

Sub-pathway: L-homoserine from L-aspartate
Step 2 of 3: aspartate-semialdehyde dehydrogenase (EC 1.2.1.11). Genes: AGOS_AGL175W (Q750W4)
  L-aspartate 4-semialdehyde + phosphate + NADP(+) = 4-phospho-L-aspartate + NADPH + H(+) [RHEA:24284]
Step 3 of 3: homoserine dehydrogenase (EC 1.1.1.3). Genes: AGOS_ABL080W (Q75DV3)
  L-homoserine + NADP(+) = L-aspartate 4-semialdehyde + NADPH + H(+) [RHEA:15761]

Not placed at a step:
Other members. Genes: AGOS_ABR212C (Q75D10)
